One subsystem of EMBL GEMs Loktanella salsilacus DSM 16199, a genome-scale metabolic model of Loktanella salsilacus DSM 16199: 15 reactions and 11 genes.
The model file names no subsystems; reactions are grouped by the subsystem or pathway that their identifiers have in BiGG, VMH, KEGG or MetaCyc, so a group may be only a fragment of its pathway.

1. 3-deoxy -D-manno-octulosonic -acid 8-phosphate synthase, EC 2.5.1.55
   D-Arabinose 5-phosphate + H2O + Phosphoenolpyruvate => 3-Deoxy-D-manno-octulosonate 8-phosphate + Phosphate  (cytosol)
   Genes: kdsA [WP_090190731_1]

2. 3-deoxy-manno-octulosonate-8-phosphatase, EC 3.1.3.45
   H2O + 3-Deoxy-D-manno-octulosonate 8-phosphate => 3-Deoxy-D-manno-2-octulosonate + Phosphate  (cytosol)

3. 3-deoxy-manno-octulosonate cytidylyltransferase, EC 2.7.7.38
   CTP + 3-Deoxy-D-manno-2-octulosonate => CMP-3-deoxy-D-manno-octulosonate + Diphosphate  (cytosol)
   Genes: WP_090188725.1

4. 3-deoxy-D-manno-octulosonic acid transferase, EC 2.4.99.12
   CMP-3-deoxy-D-manno-octulosonate + 2,3,2'3'-Tetrakis(beta-hydroxymyristoyl)-D-glucosaminyl-1,6-beta-D-glucosamine 1,4'-bisphosphate => CMP + H+ + KDO-lipid IV(A)  (cytosol)
   Genes: WP_090187258.1

5. 3-deoxy-D-manno-octulosonic acid transferase, EC 2.4.99.13
   CMP-3-deoxy-D-manno-octulosonate + KDO-lipid IV(A) => CMP + H+ + KDO(2)-lipid IV(A)  (cytosol)
   Genes: WP_090187258.1

6. Endotoxin Synthesis (lauroyl transferase), EC 2.3.1.241
   Dodecanoyl-ACP (n-C12:0ACP) + KDO(2)-lipid IV(A) => Acyl carrier protein + KDO(2)-lipid IV(A) with laurate  (cytosol)
   Genes: WP_090187752.1

7. UDP-N-acetylglucosamine acyltransferase, EC 2.3.1.129
   (R)-3-Hydroxytetradecanoyl-[acyl-carrier protein] + UDP-N-acetyl-D-glucosamine <=> Acyl carrier protein + UDP-3-O-(3-hydroxytetradecanoyl)-N-acetylglucosamine  (cytosol)
   Genes: WP_090184894.1 or (WP_090184894.1 and KBW81_RS08945 [WP_090187530_1])

8. UDP-3-O-acetylglucosamine deacetylase, EC 3.5.1.108
   H2O + UDP-3-O-(3-hydroxytetradecanoyl)-N-acetylglucosamine => Acetate + UDP-3-O-(3-hydroxytetradecanoyl)-D-glucosamine  (cytosol)
   Genes: WP_090184402.1

9. UDP-3-O-(3-hydroxymyristoyl)glucosamine acyltransferase, EC 2.3.1.191
   (R)-3-Hydroxytetradecanoyl-[acyl-carrier protein] + UDP-3-O-(3-hydroxytetradecanoyl)-D-glucosamine => Acyl carrier protein + H+ + UDP-2,3-bis(3-hydroxytetradecanoyl)glucosamine  (cytosol)
   Genes: WP_090184837.1

10. Lipid A disaccaride synthase, EC 2.4.1.182
   2,3-Bis(3-hydroxytetradecanoyl)-beta-D-glucosaminyl 1-phosphate + UDP-2,3-bis(3-hydroxytetradecanoyl)glucosamine => H+ + Lipid A Disaccharide + UDP  (cytosol)
   Genes: WP_090184899.1

11. Tetraacyldisaccharide 4'kinase, EC 2.7.1.130
   ATP + Lipid A Disaccharide => ADP + H+ + 2,3,2'3'-Tetrakis(beta-hydroxymyristoyl)-D-glucosaminyl-1,6-beta-D-glucosamine 1,4'-bisphosphate  (cytosol)
   Genes: WP_090186131.1

12. UDP-sugar hydrolase, EC 3.6.1.54
   H2O + UDP-2,3-bis(3-hydroxytetradecanoyl)glucosamine => 2 H+ + 2,3-Bis(3-hydroxytetradecanoyl)-beta-D-glucosaminyl 1-phosphate + UMP  (cytosol)

13. Endotoxin Synthesis (myristoyl transferase), EC 2.3.1.243
   KDO(2)-lipid IV(A) with laurate + Myristoyl-ACP (n-C14:0ACP) => Acyl carrier protein + KDO(2)-lipid (A)  (cytosol)

14. Lipid A transport via ABC system (periplasm)
   ATP [cytosol] + H2O [cytosol] + KDO(2)-lipid (A) [cytosol] => ADP [cytosol] + H+ [cytosol] + Phosphate [cytosol] + KDO(2)-lipid (A) [periplasm]
   Genes: WP_090184527.1

15. Lipid A transport via vector (periplasm to extracellular)
   KDO(2)-lipid (A) [periplasm] => KDO(2)-lipid (A) [extracellular space]

Subsystem: Lipopolysaccharide Biosynthesis / Recycling